MapMan bin: Phytohormone action > ethylene > perception and signal transduction > signal transducer (EIN2)
Species: Sequoiadendron giganteum
Database: MapMan bin assignment (PLAZA 5.0)
Identifier: 11.5.2.6
Parent bin: Phytohormone action > ethylene > perception and signal transduction

Genes assigned to this bin (1):
- SEGI_08907
